Organism: Helopsaltes ochotensis. Proteins placed by automatic annotation (unreviewed entries).

Sub-pathway: pyruvate from L-alanine
Step 1 of 1: alanine transaminase (EC 2.6.1.2). Genes: Gpt2 (LOCOCH_R05274, A0A7L1RS75)
  L-alanine + 2-oxoglutarate = pyruvate + L-glutamate [RHEA:19453]

Pathway: L-alanine degradation via transaminase pathway (amino-acid degradation) in Helopsaltes ochotensis.
